GMP biosynthesis in Lacticaseibacillus sharpeae JCM 1186 = DSM 20505

Class: Purine metabolism. Proteins placed by automatic annotation (unreviewed entries).

Sub-pathway: GMP from XMP (L-Gln route)
Step 1 of 1: GMP synthase (glutamine-hydrolyzing) (EC 6.3.5.2). Genes: guaA (FC18_GL001559, A0A0R1ZJG3)
  XMP + L-glutamine + ATP + H2O = GMP + L-glutamate + AMP + diphosphate + 2 H(+) [RHEA:11680]
